A KEGG organism pathway
Organism: Enterococcus faecium Aus0085 (Prokaryotes > Bacteria > Bacilli > Enterococcus)
Derived from the reference map by orthology, which does not show that the pathway is active here.

Interactions and regulation (reference wiring, genes placed by orthology):
  beta-Lactam antibiotics inhibits EFAU085_01348 [mrcA], EFAU085_02032 [pbp1b], EFAU085_02635 [pbp2A], EFAU085_01038 [pbp2B] and EFAU085_00834 [pbp2X].
  beta-Lactam antibiotics indirectly activates oppD group (oppD, EFAU085_02346 [oppA], EFAU085_02344 [oppB], EFAU085_02343 [oppC], EFAU085_02341 [oppF]).
  oppD group indirectly activates EFAU085_01573 [nagZ].

Genes:
  EFAU085_01573: Beta-N-acetylglucosaminidase/beta-glucosidase [K01207; EC 3.2.1.52]
  EFAU085_02346: oligopeptide ABC superfamily ATP binding cassette transporter, binding protein [K15580]
  EFAU085_02344: oligopeptide ABC superfamily ATP binding cassette transporter, membrane protein [K15581]
  EFAU085_02343: oligopeptide ABC transporter, permease protein OppC family protein [K15582]
  oppD (EFAU085_02342): ABC transporter, ATP-binding protein [K15583]
  EFAU085_02341: ABC transporter, ATP-binding protein [K10823]
  EFAU085_01479: penicillin binding protein transpeptidase domain protein [K18149]
  EFAU085_01348: penicillin-binding protein 1A [K05366; EC 2.4.99.28, 3.4.16.4]
  EFAU085_02032: glycosyl transferase [K03693]
  EFAU085_02635: penicillin-binding protein, 1A family [K12555; EC 2.4.99.28, 3.4.16.4]
  EFAU085_01038: Penicillin binding protein transpeptidase domain protein [K00687]
  EFAU085_00834: peptidoglycan glycosyltransferase [K12556]

The pathway described above: beta-Lactam resistance - Enterococcus faecium Aus0085
KEGG pathway efau01501
Class: Human Diseases > Drug resistance: antimicrobial
